Regulon: LOC101498838 targets
Species: Cicer arietinum
Database: PlantRegMap
Method: promoter scan with the factor's binding motif, no further support

Genes with the motif in their promoter (517):
LOC105851389, LOC101505464, LOC101514704, LOC105852076, LOC101503174, LOC101492475, LOC101488557, LOC101500154, LOC101495252, LOC101490854, LOC101491339, LOC101500900, LOC101511616, LOC101490530, LOC101502544, LOC101495757, LOC101506338, LOC101497647, LOC101509380, LOC101507293, LOC101489112, LOC101513111, LOC105851987, LOC101515678, LOC101491901,
LOC101503181, LOC101488503, LOC101493332, LOC101492588, LOC101496833, LOC101489348, LOC101507840, LOC101494544, LOC101490017, LOC101493646, LOC101511319, LOC105851728, LOC101504893, LOC101495462, LOC101502927, LOC101497140, LOC101512586, LOC101496646, LOC101489323, LOC101507057, LOC101508388, LOC101514214, LOC101511643, LOC101507794, LOC101495151,
LOC101492430, LOC101493645, LOC101498904, LOC101495170, LOC101502096, LOC101491641, LOC101515174, LOC101514444, LOC101488617, LOC101500849, LOC101493119, LOC101503979, LOC101501169, LOC101494567, LOC101494730, LOC101515615, LOC101510132, LOC101508137, LOC101500990, LOC101505869, LOC101514701, LOC101493355, LOC105852669, LOC105851887, LOC101498391,
LOC101504386, LOC101491881, LOC101508295, LOC101507637, LOC105851470, LOC101500147, UGT73K2, LOC101510083, LOC101489704, LOC101515133, LOC101494574, LOC101497577, LOC101501265, LOC101490088, LOC105852123, LOC101493279, LOC105852950, LOC101501229, LOC101491598, LOC101501763, LOC101503352, LOC101492469, LOC101513565, LOC105851131, LOC101509643,
LOC101498103, LOC101510048, LOC101488436, LOC101510627, LOC101511763, LOC101501231, LOC101507251, LOC101510681, LOC101510098, LOC101496355, LOC105852502, LOC101509924, LOC105851661, LOC101513860, LOC101503275, LOC101507993, LOC101503083, LOC101498694, LOC101491936, LOC101510230, LOC101508743, LOC101500606, TRNAA-UGC, LOC101488912, LOC101488929,
LOC101494988, LOC101507047, LOC101488841, LOC101513060, LOC105852125, LOC101494969, LOC101511790, LOC101502944, LOC105853055, LOC101499380, LOC101511285, LOC101488630, LOC105852978, LOC101508474, LOC101495734, LOC101499677, LOC101507244, LOC101496078, LOC101500810, AP2, LOC101515434, LOC105852791, LOC101490788, LOC101505120, LOC101506992,
LOC105852266, LOC101497248, LOC101495116, LOC101510130, LOC101509670, TRNAC-GCA, LOC101512871, LOC101511109, LOC101494237, LOC101491549, LOC101505611, LOC101500067, LOC105851288, LOC101497967, LOC105852728, LOC101498178, LOC101489286, LOC101498986, LOC101489158, LOC101505275, LOC101510578, LOC101497349, LOC101496636, LOC101506570, LOC101490311,
LOC101489089, LOC101492691, LOC101511011, LOC101491191, LOC101489801, LOC101512448, LOC101505583, LOC105851154, LOC101512602, LOC101512719, LOC101509449, LOC101488833, LOC101503110, LOC101514771, LOC101503109, LOC101514665, LOC105852117, LOC101506728, LOC101493413, LOC101495675, LOC101491237, LOC101490291, LOC101512176, LOC101498624, LOC101497491,
LOC101498776, LOC101510544, LOC101494363, LOC105851924, LOC101499869, LOC101500419, LOC101514779, LOC101510377, LOC105851396, LOC101494133, LOC101497604, LOC101506481, LOC105852605, LOC101511090, ALDC, LOC101507416, LOC101505209, LOC105851415, LOC101493157, LOC105851456, LOC101510216, LOC101508689, LOC101490992, LOC101506701, LOC101491915,
LOC101499196, LOC101508215, LOC101495858, LOC101504014, LOC105852342, LOC101513104, LOC101502158, LOC101506963, LOC105852851, LOC101508581, LOC101512809, LOC101498132, LOC101500132, LOC101497708, LOC101513604, LOC101502965, LOC101488401, LOC101488566, LOC101501202, LOC101507522, LOC101512370, LOC101505279, LOC101502228, LOC105852509, LOC101490180,
LOC101503146, LOC101507602, LOC101508321, LOC101512824, LOC101509406, LOC101498764, LOC101489873, LOC101505703, LOC101509155, LOC101497685, LOC101505630, LOC101497384, LOC101498698, LOC101507544, LOC101500580, LOC101503200, LOC101502950, LOC101490817, LOC105851917, LOC105852976, LOC101498960, LOC101491018, LOC101504623, LOC105851260, LOC101502294,
LOC101490411, LOC101515224, TRNAN-GUU, LOC101512366, LOC101515225, LOC101492345, TRNAE-UUC, LOC101510967, LOC105852946, LOC105852569, LOC101504346, LOC101511937, LOC105852388, LOC101508746, LOC101495587, LOC105852797, LOC105852738, LOC101507568, LOC101504077, LOC101503628, LOC101495724, LOC101502223, LOC101494546, LOC101500408, LOC101510496,
LOC105851847, LOC101505715, LOC101511646, LOC101503286, LOC101500200, LOC101489440, LOC101510139, LOC101508302, LOC101497414, LOC105851253, LOC101504618, LOC101492192, LOC105852064, LOC101501134, LOC101492927, LOC101491898, LOC101500672, LOC101512229, LOC101503576, LOC101493198, UGT78G2, LOC101501606, LOC101505831, LOC101515722, LOC101506629,
LOC105852406, LOC101511235, LOC101504682, LOC101498018, LOC101502733, LOC101512477, LOC101507854, LOC101493669, LOC101492138, LOC101491528, LOC101506923, LOC101497359, LOC105852389, LOC101493577, LOC101504223, LOC105852004, LOC101501127, LOC101498342, LOC101504079, LOC101508565, LOC101512181, LOC105852682, LOC101513124, LOC101494954, LOC101493701,
LOC101494573, LOC101488329, LOC101512541, TRNAL-AAG, LOC101507812, LOC105851188, LOC101498924, LOC101504007, LOC101497432, LOC101497523, LOC101496680, LOC101509801, LOC101510576, LOC101515473, LOC101496599, LOC101508039, LOC101508481, LOC101505103, LOC105853079, LOC101509845, LOC105852073, LOC101497998, LOC101497380, LOC101495812, LOC105851593,
LOC101489289, TRNAG-GCC, LOC101505678, LOC101494195, LOC101497622, LOC101493656, LOC101496949, LOC101493780, LOC101512015, LOC101500247, LOC101493242, LOC101488539, LOC101497423, LOC101503495, LOC101492892, LOC101504838, LOC101498003, LOC101504177, LOC101501734, LOC105852799, LOC101489505, LOC105852568, LOC101503774, LOC101492711, LOC101510064,
psbM, LOC101506150, LOC101494740, LOC101489667, LOC101513653, LOC101504918, LOC101492457, LOC101494684, LOC101500909, LOC101502906, LOC101510784, LOC101491256, LOC101512852, LOC105852818, LOC101503961, LOC105851712, LOC101497372, LOC101501503, LOC101501391, LOC101513077, LOC101514402, LOC101512686, LOC101500999, LOC101488637, LOC101501385,
LOC101513294, LOC101507963, LOC101492815, LOC101502279, LOC101494122, LOC101497378, LOC101499995, LOC101500757, LOC105852495, LOC101503284, LOC101503482, LOC101504181, LOC101510743, LOC105852565, LOC101510144, LOC101503178, LOC101511571, TRNAT-CGU, LOC101496826, LOC101514140, LOC101509258, LOC101509707, LOC101500804, LOC101506917, LOC101509294,
LOC101495304, LOC101493484, LOC101515784, LOC101513987, LOC101503105, LOC101496351, LOC101489742, LOC101502373, LOC101493675, LOC101496953, LOC101498005, LOC101488987, LOC101500562, LOC101507058, LOC101507414, LOC101512958, LOC101496212, LOC101514650, LOC101490545, LOC101491001, LOC101504884, LOC101501844, LOC101493741, LOC105851701, LOC101502048,
LOC101499534, LOC101505673, LOC101500204, LOC101506793, LOC101497564, LOC101494707, LOC101508352, LOC101490330, LOC105851286, LOC105851160, LOC101502624, LOC101489551, LOC101491581, LOC101497762, LOC101514009, LOC101511670, LOC101515089, LOC101507239, LOC101501421, LOC101498146, LOC101490883, LOC101499292, LOC105852765, LOC101511611, LOC101506193,
LOC101508074, LOC101511095, LOC105851156, LOC101507115, LOC101514030, LOC101504639, LOC101506330, LOC101500385, LOC101506479, LOC101494362, LOC101493308, LOC101503977, LOC101508562, LOC101504845, LOC101494654, LOC101499883, LOC101508085
